Glycine, serine and threonine metabolism - Xanthomonas vesicatoria
KEGG pathway xve00260
Organism: Xanthomonas vesicatoria (Prokaryotes > Bacteria > other Gammaproteobacteria > Xanthomonas)
The steps and any description are KEGG's general ones. This genome's genes are matched to them by orthology.
Class: Metabolism > Amino acid metabolism

Threonine biosynthesis, aspartate => homoserine => threonine (module M00018, complete in this genome)
Step 1: L-Aspartate => 4-Phospho-L-aspartate. ATP + L-Aspartate <=> ADP + 4-Phospho-L-aspartate (R00480, EC 2.7.2.4). Catalysed by bifunctional aspartokinase / homoserine dehydrogenase 1: BJD12_00525; bifunctional diaminopimelate decarboxylase / aspartate kinase: BJD12_05430.
Step 2: 4-Phospho-L-aspartate => L-Aspartate 4-semialdehyde. L-Aspartate 4-semialdehyde + Orthophosphate + NADP+ <=> 4-Phospho-L-aspartate + NADPH + H+ (R02291, EC 1.2.1.11). Catalysed by aspartate-semialdehyde dehydrogenase: BJD12_04470.
Step 3: L-Aspartate 4-semialdehyde <=> L-Homoserine. L-Homoserine + NAD+ <=> L-Aspartate 4-semialdehyde + NADH + H+ (R01773, EC 1.1.1.3). Catalysed by homoserine dehydrogenase: BJD12_06035; bifunctional aspartokinase / homoserine dehydrogenase 1: BJD12_00525. Alternatively: L-Homoserine + NADP+ <=> L-Aspartate 4-semialdehyde + NADPH + H+ (R01775, EC 1.1.1.3). Catalysed by homoserine dehydrogenase: BJD12_06035; bifunctional aspartokinase / homoserine dehydrogenase 1: BJD12_00525.
Step 4: L-Homoserine => O-Phospho-L-homoserine. ATP + L-Homoserine <=> ADP + O-Phospho-L-homoserine (R01771, EC 2.7.1.39). Catalysed by homoserine kinase: BJD12_00530.
Step 5: O-Phospho-L-homoserine => L-Threonine. O-Phospho-L-homoserine + H2O <=> L-Threonine + Orthophosphate (R01466, EC 4.2.3.1). Catalysed by threonine synthase: BJD12_00540.

Betaine biosynthesis, choline => betaine (module M00555, complete in this genome)
Step 1: Choline => Betaine aldehyde. Choline + Acceptor <=> Betaine aldehyde + Reduced acceptor (R01025, EC 1.1.99.1). Catalysed by choline dehydrogenase: BJD12_08665.
Step 2: Betaine aldehyde => Betaine. Betaine aldehyde + NAD+ + H2O <=> Betaine + NADH + 2 H+ (R02565, EC 1.2.1.8). Catalysed by betaine-aldehyde dehydrogenase: BJD12_08660. Alternatively: Betaine aldehyde + NADP+ + H2O <=> Betaine + NADPH + 2 H+ (R02566, EC 1.2.1.8). Catalysed by betaine-aldehyde dehydrogenase: BJD12_08660.

Glycine cleavage system (module M00621, complete in this genome)
Step 1: Glycine + Lipoylprotein <=> [Protein]-S8-aminomethyldihydrolipoyllysine + CO2 (R03425, EC 1.4.4.2). Catalysed by glycine cleavage system P protein (glycine dehydrogenase): BJD12_19360.
Step 2: [Protein]-S8-aminomethyldihydrolipoyllysine + Tetrahydrofolate <=> Dihydrolipoylprotein + 5,10-Methylenetetrahydrofolate + Ammonia (R04125, EC 2.1.2.10). Catalysed by glycine cleavage system T protein (aminomethyltransferase): BJD12_06150.
Step 3: Dihydrolipoylprotein => Lipoylprotein. Dihydrolipoylprotein + NAD+ <=> Lipoylprotein + NADH + H+ (R03815, EC 1.8.1.4). Catalysed by dihydrolipoyl dehydrogenase: BJD12_09185, BJD12_21010.
Step 4: From the substrate of step 2: Glycine + Tetrahydrofolate => Ammonia + 5,10-Methylenetetrahydrofolate. Glycine + Tetrahydrofolate + NAD+ <=> 5,10-Methylenetetrahydrofolate + Ammonia + CO2 + NADH + H+ (R01221, EC 1.4.1.27). Catalysed by glycine cleavage system P protein (glycine dehydrogenase): BJD12_19360; dihydrolipoyl dehydrogenase: BJD12_09185, BJD12_21010; glycine cleavage system T protein (aminomethyltransferase): BJD12_06150; glycine cleavage system H protein: BJD12_06145.

Cysteine biosynthesis, homocysteine + serine => cysteine (module M00338, complete in this genome)
Step 1: L-Serine + L-Homocysteine => L-Cystathionine. L-Serine + L-Homocysteine <=> L-Cystathionine + H2O (R01290, EC 4.2.1.22). Catalysed by cystathionine beta-synthase: BJD12_08915.
Step 2: L-Cystathionine <=> L-Cysteine. L-Cystathionine + H2O <=> L-Cysteine + Ammonia + 2-Oxobutanoate (R01001, EC 4.4.1.1). Catalysed by cystathionine gamma-lyase: BJD12_08910.

Serine biosynthesis, glycerate-3P => serine (module M00020, partly present)
Step 1: 3-Phospho-D-glycerate <=> 3-Phosphonooxypyruvate. 3-Phospho-D-glycerate + NAD+ <=> 3-Phosphonooxypyruvate + NADH + H+ (R01513, EC 1.1.1.95). Catalysed by D-3-phosphoglycerate dehydrogenase / 2-oxoglutarate reductase: BJD12_00655, BJD12_12645.
Step 2: 3-Phosphonooxypyruvate <=> O-Phospho-L-serine. O-Phospho-L-serine + 2-Oxoglutarate <=> 3-Phosphonooxypyruvate + L-Glutamate (R04173, EC 2.6.1.52). Catalysed by phosphoserine aminotransferase: BJD12_21580.
Step 3: O-Phospho-L-serine => L-Serine. Reaction R00582. No gene is listed for this step.

Further reactions
  Glycine <=> L-Serine. 5,10-Methylenetetrahydrofolate + Glycine + H2O <=> Tetrahydrofolate + L-Serine (R00945, EC 2.1.2.1). Catalysed by glycine hydroxymethyltransferase: glyA (BJD12_16690).
  L-Serine => Pyruvate. L-Serine <=> Pyruvate + Ammonia (R00220, EC 4.3.1.17, 4.3.1.19). Catalysed by L-serine dehydratase: BJD12_06025; threonine dehydratase: BJD12_08265, BJD12_14630.
  L-Threonine <=> Glycine. L-Threonine <=> Glycine + Acetaldehyde (R00751, EC 4.1.2.48). Catalysed by threonine aldolase: BJD12_15030.
  Glycine <=> L-2-Amino-3-oxobutanoic acid. Acetyl-CoA + Glycine <=> CoA + L-2-Amino-3-oxobutanoic acid (R00371, EC 2.3.1.29). Catalysed by glycine C-acetyltransferase: BJD12_18035.
  Aminoacetone => Methylglyoxal. Aminoacetone + H2O + Oxygen <=> Methylglyoxal + Ammonia + Hydrogen peroxide (R02529, EC 1.4.3.4). Catalysed by monoamine oxidase: BJD12_08100.
  Glycine <=> L-Allothreonine. L-Allothreonine <=> Glycine + Acetaldehyde (R06171, EC 4.1.2.48). Catalysed by threonine aldolase: BJD12_15030.
  L-Threonine => 2-Oxobutanoate. L-Threonine <=> 2-Oxobutanoate + Ammonia (R00996, EC 4.3.1.19). Catalysed by threonine dehydratase: BJD12_08265, BJD12_14630.
  L-Threonine => L-2-Amino-3-oxobutanoic acid. L-Threonine + NAD+ <=> L-2-Amino-3-oxobutanoic acid + NADH + H+ (R01465, EC 1.1.1.103). Catalysed by threonine 3-dehydrogenase: BJD12_18070.
  L-Serine <=> D-Serine (R00589, EC 5.1.1.10). Catalysed by amino-acid racemase: BJD12_00085.
  L-Serine => L-Cysteine. L-Serine + Hydrogen sulfide <=> L-Cysteine + H2O (R00891, EC 4.2.1.22). Catalysed by cystathionine beta-synthase: BJD12_08915.
  L-Serine => Phosphatidylserine. CDP-diacylglycerol + L-Serine <=> CMP + Phosphatidylserine (R01800, EC 2.7.8.8). Catalysed by CDP-diacylglycerol---serine O-phosphatidyltransferase: BJD12_02355, BJD12_08715.
  L-Serine => L-Tryptophan. L-Serine + Indoleglycerol phosphate <=> L-Tryptophan + D-Glyceraldehyde 3-phosphate + H2O (R02722, EC 4.2.1.20). Catalysed by tryptophan synthase alpha chain: BJD12_04430; tryptophan synthase beta chain: BJD12_04440.
  D-Glycerate <=> Hydroxypyruvate. D-Glycerate + NAD+ <=> Hydroxypyruvate + NADH + H+ (R01388, EC 1.1.1.81). Catalysed by glyoxylate/hydroxypyruvate/2-ketogluconate reductase: BJD12_04475.
  D-Glycerate <=> Hydroxypyruvate. D-Glycerate + NADP+ <=> Hydroxypyruvate + NADPH + H+ (R01392, EC 1.1.1.79, 1.1.1.81). Catalysed by glyoxylate/hydroxypyruvate/2-ketogluconate reductase: BJD12_04475.
  D-Glycerate => 2-Phospho-D-glycerate. D-Glycerate + ATP <=> 2-Phospho-D-glycerate + ADP (R08572, EC 2.7.1.165). Catalysed by glycerate 2-kinase: BJD12_12435.
  2-Phospho-D-glycerate <=> 3-Phospho-D-glycerate (R01518, EC 5.4.2.11). Catalysed by 2,3-bisphosphoglycerate-dependent phosphoglycerate mutase: gpmA (BJD12_05285), BJD12_16990.

Modules complete in this genome
  Cysteine biosynthesis, homocysteine + serine => cysteine (M00338)
  Threonine biosynthesis, aspartate => homoserine => threonine (M00018)
  Betaine biosynthesis, choline => betaine (M00555)
  Glycine cleavage system (M00621)
